Glycerophospholipid metabolism in Natronospirillum operosum

Class: Membrane lipid metabolism. Proteins placed by automatic annotation (unreviewed entries).

Member: glycerol-3-phosphate dehydrogenase [NAD(P)(+)] (EC 1.1.1.94); glycerol-3-phosphate dehydrogenase (NAD(+)) (EC 1.1.1.8). Genes: gpsA (E4656_06005, A0A4Z0WHB7)
  sn-glycerol 3-phosphate + NAD(+) = dihydroxyacetone phosphate + NADH + H(+) [RHEA:11092]
  sn-glycerol 3-phosphate + NADP(+) = dihydroxyacetone phosphate + NADPH + H(+) [RHEA:11096]
